A KEGG organism pathway
Organism: Sardina pilchardus (sardine) (Eukaryotes > Animals > Fishes > other Teleostei)
Projected from a reference pathway through KEGG orthologs, so not all of it need apply to this organism.

Reactions
  Sulfate <=> Adenylyl sulfate. ATP + Sulfate <=> Diphosphate + Adenylyl sulfate (R00529, EC 2.7.7.4). Catalysed by 3'-phosphoadenosine 5'-phosphosulfate synthase: 134064101, papss2b (134069622), papss1 (134077579).
  Adenylyl sulfate => 3'-Phosphoadenylyl sulfate. ATP + Adenylyl sulfate <=> ADP + 3'-Phosphoadenylyl sulfate (R00509, EC 2.7.1.25). Catalysed by 3'-phosphoadenosine 5'-phosphosulfate synthase: 134064101, papss2b, papss1.
  3'-Phosphoadenylyl sulfate => Adenylyl sulfate. 3'-Phosphoadenylyl sulfate + H2O <=> Adenylyl sulfate + Orthophosphate (R00508, EC 3.1.3.7). Catalysed by 3'(2'), 5'-bisphosphate nucleotidase: bpnt1 (134098098); Golgi-resident PAP phosphatase: bpnt2 (134059613).
  Sulfite => Sulfate. Sulfite + Oxygen + H2O <=> Sulfate + Hydrogen peroxide (R00533, EC 1.8.3.1). Catalysed by sulfite oxidase: suox (134092852).
  Hydrogen sulfide => S-Sulfanylglutathione. Hydrogen sulfide + Glutathione + Quinone <=> S-Sulfanylglutathione + Hydroquinone (R11929, EC 1.8.5.8). Catalysed by eukaryotic sulfide quinone oxidoreductase: sqor (134094459), 134094460.
  S-Sulfanylglutathione => Sulfite. S-Sulfanylglutathione + Oxygen + H2O <=> Glutathione + Sulfite (R08678, EC 1.13.11.18). Catalysed by sulfur dioxygenase: ethe1 (134082681).
  Methanethiol => Hydrogen sulfide. Methanethiol + Oxygen + H2O <=> Hydrogen sulfide + Formaldehyde + Hydrogen peroxide (R01851, EC 1.8.3.4). Catalysed by methanethiol oxidase: selenbp1 (134082537).
  Thiosulfate => Sulfite. Thiosulfate + Cyanide ion <=> Sulfite + Thiocyanate (R01931, EC 2.8.1.1). Catalysed by thiosulfate/3-mercaptopyruvate sulfurtransferase: mpst (134076496), 134093844.

The pathway described above: Sulfur metabolism - Sardina pilchardus (sardine)
KEGG pathway spil00920
Class: Metabolism > Energy metabolism
